A KEGG organism pathway
Organism: Martelella mediterranea (Prokaryotes > Bacteria > Alphaproteobacteria > Martelella)
The steps and any description are KEGG's general ones. This genome's genes are matched to them by orthology.

## Reaction sequence 1
1. Pyruvate + Thiamin diphosphate => 2-(alpha-Hydroxyethyl)thiamine diphosphate. Pyruvate + Thiamin diphosphate <=> 2-(alpha-Hydroxyethyl)thiamine diphosphate + CO2 (R00014, EC 1.2.4.1). Catalysed by pyruvate dehydrogenase E1 component subunit alpha: acoA (Mame_02758); pyruvate dehydrogenase E1 component subunit beta: bfmBAB (Mame_02759); pyruvate dehydrogenase E1 component: aceE (Mame_04649).
2. 2-(alpha-Hydroxyethyl)thiamine diphosphate + Enzyme N6-(lipoyl)lysine <=> [Dihydrolipoyllysine-residue acetyltransferase] S-acetyldihydrolipoyllysine + Thiamin diphosphate (R03270, EC 1.2.4.1). Catalysed by pyruvate dehydrogenase E1 component subunit alpha: acoA; pyruvate dehydrogenase E1 component subunit beta: bfmBAB; pyruvate dehydrogenase E1 component: aceE.
3. [Dihydrolipoyllysine-residue acetyltransferase] S-acetyldihydrolipoyllysine => Acetyl-CoA + Enzyme N6-(dihydrolipoyl)lysine. Acetyl-CoA + Enzyme N6-(dihydrolipoyl)lysine <=> CoA + [Dihydrolipoyllysine-residue acetyltransferase] S-acetyldihydrolipoyllysine (R02569, EC 2.3.1.12). Catalysed by pyruvate dehydrogenase E2 component (dihydrolipoyllysine-residue acetyltransferase): pdhC (Mame_02760), aceF (Mame_04650).
* Alternative to steps 1-3: Pyruvate => Acetyl-CoA. Pyruvate + CoA + NAD+ <=> Acetyl-CoA + CO2 + NADH + H+ (R00209, EC 1.2.1.104). Catalysed by pyruvate dehydrogenase E1 component subunit alpha: acoA; pyruvate dehydrogenase E1 component subunit beta: bfmBAB; pyruvate dehydrogenase E1 component: aceE; dihydrolipoyl dehydrogenase: lpd3 (Mame_02098), lpd_1 (Mame_02763), lpdA (Mame_04651); pyruvate dehydrogenase E2 component (dihydrolipoyllysine-residue acetyltransferase): pdhC, aceF.
4. Enzyme N6-(dihydrolipoyl)lysine <=> Enzyme N6-(lipoyl)lysine. Enzyme N6-(dihydrolipoyl)lysine + NAD+ <=> Enzyme N6-(lipoyl)lysine + NADH + H+ (R07618, EC 1.8.1.4). Catalysed by dihydrolipoyl dehydrogenase: lpd3, lpd_1, lpdA.

## Reaction sequence 2
1. Octanoyl-[acp] => [Lipoyl-carrier protein E2]-N6-octanoyl-L-lysine. Octanoyl-[acp] + Lipoyl-carrier protein E2 <=> [Lipoyl-carrier protein E2]-N6-octanoyl-L-lysine + Acyl-carrier protein (R12427, EC 2.3.1.181). Catalysed by lipoyl(octanoyl) transferase: lipB (Mame_02775).
2. [Lipoyl-carrier protein E2]-N6-octanoyl-L-lysine => Enzyme N6-(dihydrolipoyl)lysine. [Lipoyl-carrier protein E2]-N6-octanoyl-L-lysine + [Fe-S] cluster scaffold protein carrying a [4Fe-4S]2+ cluster + 2 S-Adenosyl-L-methionine + 2 Reduced [2Fe-2S] ferredoxin + 8 H+ <=> Enzyme N6-(dihydrolipoyl)lysine + [Fe-S] cluster scaffold protein + 2 Hydrogen sulfide + 4 Fe2+ + 2 L-Methionine + 2 5'-Deoxyadenosine + 2 Oxidized [2Fe-2S] ferredoxin (R12423, EC 2.8.1.8). Catalysed by lipoyl synthase: lipA (Mame_02765).
3. From the substrate of step 1: Octanoyl-[acp] => [Glycine cleavage system H]-N6-octanoyl-L-lysine. Octanoyl-[acp] + Glycine cleavage system H <=> [Glycine cleavage system H]-N6-octanoyl-L-lysine + Acyl-carrier protein (R12428, EC 2.3.1.181). Catalysed by lipoyl(octanoyl) transferase: lipB.
4. [Glycine cleavage system H]-N6-octanoyl-L-lysine => Dihydrolipoylprotein. [Glycine cleavage system H]-N6-octanoyl-L-lysine + [Fe-S] cluster scaffold protein carrying a [4Fe-4S]2+ cluster + 2 S-Adenosyl-L-methionine + 2 Reduced [2Fe-2S] ferredoxin + 8 H+ <=> Dihydrolipoylprotein + [Fe-S] cluster scaffold protein + 2 Hydrogen sulfide + 4 Fe2+ + 2 L-Methionine + 2 5'-Deoxyadenosine + 2 Oxidized [2Fe-2S] ferredoxin (R12424, EC 2.8.1.8). Catalysed by lipoyl synthase: lipA.

## Reaction sequence 3
1. Glycine + Lipoylprotein <=> [Protein]-S8-aminomethyldihydrolipoyllysine + CO2 (R03425, EC 1.4.4.2). Catalysed by glycine cleavage system P protein (glycine dehydrogenase): gcvP (Mame_02945).
2. [Protein]-S8-aminomethyldihydrolipoyllysine + Tetrahydrofolate <=> Dihydrolipoylprotein + 5,10-Methylenetetrahydrofolate + Ammonia (R04125, EC 2.1.2.10). Catalysed by glycine cleavage system T protein (aminomethyltransferase): gcvT_1 (Mame_02947).
3. Dihydrolipoylprotein <=> Lipoylprotein. Dihydrolipoylprotein + NAD+ <=> Lipoylprotein + NADH + H+ (R03815, EC 1.8.1.4). Catalysed by dihydrolipoyl dehydrogenase: lpd3, lpd_1, lpdA.
4. From the substrate of step 2: Glycine + Tetrahydrofolate => Ammonia + 5,10-Methylenetetrahydrofolate. Glycine + Tetrahydrofolate + NAD+ <=> 5,10-Methylenetetrahydrofolate + Ammonia + CO2 + NADH + H+ (R01221, EC 1.4.1.27). Catalysed by glycine cleavage system P protein (glycine dehydrogenase): gcvP; dihydrolipoyl dehydrogenase: lpd3, lpd_1, lpdA; glycine cleavage system T protein (aminomethyltransferase): gcvT_1; glycine cleavage system H protein: gcvH (Mame_02946).

## Further reactions
* 2-Oxoglutarate + Thiamin diphosphate => 3-Carboxy-1-hydroxypropyl-ThPP. 2-Oxoglutarate + Thiamin diphosphate <=> 3-Carboxy-1-hydroxypropyl-ThPP + CO2 (R00621, EC 1.2.4.2). Catalysed by 2-oxoglutarate dehydrogenase E1 component: sucA (Mame_02094).
* 3-Carboxy-1-hydroxypropyl-ThPP + Enzyme N6-(lipoyl)lysine <=> [Dihydrolipoyllysine-residue succinyltransferase] S-succinyldihydrolipoyllysine + Thiamin diphosphate (R03316, EC 1.2.4.2). Catalysed by 2-oxoglutarate dehydrogenase E1 component: sucA.
* Links Thiamin diphosphate + 3-Methyl-2-oxobutanoic acid and 2-Methyl-1-hydroxypropyl-ThPP. 3-Methyl-2-oxobutanoic acid + Thiamin diphosphate <=> 2-Methyl-1-hydroxypropyl-ThPP + CO2 (R07599, EC 1.2.4.4). Catalysed by 2-oxoisovalerate dehydrogenase E1 component: pdhB (Mame_01542).
* Links 2-Methyl-1-hydroxypropyl-ThPP + Enzyme N6-(lipoyl)lysine and Thiamin diphosphate + [Dihydrolipoyllysine-residue (2-methylpropanoyl)transferase] S-(2-methylpropanoyl)dihydrolipoyllysine. 2-Methyl-1-hydroxypropyl-ThPP + Enzyme N6-(lipoyl)lysine <=> [Dihydrolipoyllysine-residue (2-methylpropanoyl)transferase] S-(2-methylpropanoyl)dihydrolipoyllysine + Thiamin diphosphate (R07600, EC 1.2.4.4). Catalysed by 2-oxoisovalerate dehydrogenase E1 component: pdhB.
* Links Thiamin diphosphate + 4-Methyl-2-oxopentanoate and 3-Methyl-1-hydroxybutyl-ThPP. 4-Methyl-2-oxopentanoate + Thiamin diphosphate <=> 3-Methyl-1-hydroxybutyl-ThPP + CO2 (R07601, EC 1.2.4.4). Catalysed by 2-oxoisovalerate dehydrogenase E1 component: pdhB.
* Links 3-Methyl-1-hydroxybutyl-ThPP + Enzyme N6-(lipoyl)lysine and Thiamin diphosphate + [Dihydrolipoyllysine-residue (2-methylpropanoyl)transferase] S-(3-methylbutanoyl)dihydrolipoyllysine. 3-Methyl-1-hydroxybutyl-ThPP + Enzyme N6-(lipoyl)lysine <=> [Dihydrolipoyllysine-residue (2-methylpropanoyl)transferase] S-(3-methylbutanoyl)dihydrolipoyllysine + Thiamin diphosphate (R07602, EC 1.2.4.4). Catalysed by 2-oxoisovalerate dehydrogenase E1 component: pdhB.
* Links Thiamin diphosphate + (S)-3-Methyl-2-oxopentanoic acid and 2-Methyl-1-hydroxybutyl-ThPP. (S)-3-Methyl-2-oxopentanoic acid + Thiamin diphosphate <=> 2-Methyl-1-hydroxybutyl-ThPP + CO2 (R07603, EC 1.2.4.4). Catalysed by 2-oxoisovalerate dehydrogenase E1 component: pdhB.
* Links 2-Methyl-1-hydroxybutyl-ThPP + Enzyme N6-(lipoyl)lysine and Thiamin diphosphate + [Dihydrolipoyllysine-residue (2-methylpropanoyl)transferase] S-(2-methylbutanoyl)dihydrolipoyllysine. 2-Methyl-1-hydroxybutyl-ThPP + Enzyme N6-(lipoyl)lysine <=> [Dihydrolipoyllysine-residue (2-methylpropanoyl)transferase] S-(2-methylbutanoyl)dihydrolipoyllysine + Thiamin diphosphate (R07604, EC 1.2.4.4). Catalysed by 2-oxoisovalerate dehydrogenase E1 component: pdhB.
* [Dihydrolipoyllysine-residue succinyltransferase] S-glutaryldihydrolipoyllysine => Enzyme N6-(dihydrolipoyl)lysine + Glutaryl-CoA. Glutaryl-CoA + Enzyme N6-(dihydrolipoyl)lysine <=> CoA + [Dihydrolipoyllysine-residue succinyltransferase] S-glutaryldihydrolipoyllysine (R02571, EC 2.3.1.61). Catalysed by 2-oxoglutarate dehydrogenase E2 component (dihydrolipoamide succinyltransferase): sucB (Mame_02095).
* [Dihydrolipoyllysine-residue succinyltransferase] S-succinyldihydrolipoyllysine => Succinyl-CoA + Enzyme N6-(dihydrolipoyl)lysine. Succinyl-CoA + Enzyme N6-(dihydrolipoyl)lysine <=> CoA + [Dihydrolipoyllysine-residue succinyltransferase] S-succinyldihydrolipoyllysine (R02570, EC 2.3.1.61). Catalysed by 2-oxoglutarate dehydrogenase E2 component (dihydrolipoamide succinyltransferase): sucB.

The pathway described above: Lipoic acid metabolism - Martelella mediterranea
KEGG pathway mmed00785
Class: Metabolism > Metabolism of cofactors and vitamins

## Modules complete in this genome
* Glycine cleavage system (M00621)
* Pyruvate oxidation, pyruvate => acetyl-CoA (M00307)
* Lipoic acid biosynthesis, plants and bacteria, octanoyl-ACP => dihydrolipoyl-E2/H (M00881)
